Pathway: Oxidative phosphorylation - Massilia forsythiae
KEGG pathway mfy00190
Organism: Massilia forsythiae (Prokaryotes > Bacteria > Betaproteobacteria > Massilia)
Projected from a reference pathway through KEGG orthologs, so not all of it need apply to this organism.
Only part of this genome's gene assignments is listed here.
Class: Metabolism > Energy metabolism

Reactions:
* Succinate + Quinone => Fumarate + Hydroquinone. Quinone + Succinate <=> Hydroquinone + Fumarate (R02164, EC 1.3.5.1). Catalysed by succinate dehydrogenase flavoprotein subunit: HH212_15240; succinate dehydrogenase iron-sulfur subunit: HH212_15245; succinate dehydrogenase cytochrome b subunit: sdhC (HH212_15230); succinate dehydrogenase membrane anchor subunit: sdhD (HH212_15235).
* Ubiquinone + NADH + H+ => Ubiquinol + NAD+. Ubiquinone + NADH + H+ + 4 H+ <=> Ubiquinol + NAD+ + 4 H+ (R11945, EC 7.1.1.2). Catalysed by NADH-quinone oxidoreductase subunit A: HH212_15965; NADH-quinone oxidoreductase subunit B: HH212_15970; NADH-quinone oxidoreductase subunit C: HH212_15975; NADH-quinone oxidoreductase subunit D: HH212_15980; NADH-quinone oxidoreductase subunit E: nuoE (HH212_15985); NADH-quinone oxidoreductase subunit F: nuoF (HH212_15990); NADH-quinone oxidoreductase subunit G: HH212_15995; NADH-quinone oxidoreductase subunit H: nuoH (HH212_16000); NADH-quinone oxidoreductase subunit I: nuoI (HH212_16005); NADH-quinone oxidoreductase subunit J: HH212_16010; NADH-quinone oxidoreductase subunit K: nuoK (HH212_16015); NADH-quinone oxidoreductase subunit L: nuoL (HH212_16020); NADH-quinone oxidoreductase subunit M: HH212_16025; NADH-quinone oxidoreductase subunit N: nuoN (HH212_16030).

Other genes on the map:
* petA (HH212_07080): ubiquinol-cytochrome c reductase iron-sulfur subunit [K00411; EC 7.1.1.8]
* HH212_07090: cytochrome c1 [K00413]
* cydX (HH212_07410): cytochrome bd-I oxidase subunit CydX [K00424; EC 7.1.1.7]
* HH212_07400: cytochrome bd-I ubiquinol oxidase subunit CydA [K00425; EC 7.1.1.7]
* HH212_17670: cytochrome ubiquinol oxidase subunit I [K00425; EC 7.1.1.7]
* cydB (HH212_07405): cytochrome d ubiquinol oxidase subunit II [K00426; EC 7.1.1.7]
* cydB (HH212_17675): cytochrome d ubiquinol oxidase subunit II [K00426; EC 7.1.1.7]
* ppk1 (HH212_24445): polyphosphate kinase 1 [K00937; EC 2.7.4.1]
* ppa (HH212_25690): inorganic diphosphatase [K01507; EC 3.6.1.1]
* atpB (HH212_08005): F-type H+-transporting ATPase subunit a [K02108]
* atpE (HH212_08000): F-type H+-transporting ATPase subunit c [K02110]
* HH212_07985: F0F1 ATP synthase subunit alpha [K02111; EC 7.1.2.2, 7.2.2.1]
* atpD (HH212_07975): F0F1 ATP synthase subunit beta [K02112; EC 7.1.2.2, 7.2.2.1]
* atpG (HH212_07980): F-type H+-transporting ATPase subunit gamma [K02115]
* HH212_03815: protoheme IX farnesyltransferase [K02257; EC 2.5.1.141]
* HH212_03820: heme A synthase [K02259; EC 1.17.99.9]
* ctaD (HH212_03855): cytochrome c oxidase subunit I [K02274; EC 7.1.1.9]
* ctaD (HH212_19075): cytochrome c oxidase subunit I [K02274; EC 7.1.1.9]
* coxB (HH212_03860): cytochrome c oxidase subunit II [K02275; EC 7.1.1.9]
* HH212_05640: c-type cytochrome [K02275; EC 7.1.1.9]
* coxB (HH212_19070): cytochrome c oxidase subunit II [K02275; EC 7.1.1.9]
* HH212_03840: cytochrome c oxidase subunit 3 [K02276; EC 7.1.1.9]
* cyoA (HH212_21240): ubiquinol oxidase subunit II [K02297; EC 7.1.1.3]
* cyoB (HH212_21245): cytochrome o ubiquinol oxidase subunit I [K02298; EC 7.1.1.3]
* cyoC (HH212_21250): cytochrome o ubiquinol oxidase subunit III [K02299]
* cyoD (HH212_21255): cytochrome o ubiquinol oxidase subunit IV [K02300]
* HH212_24215: NAD(P)/FAD-dependent oxidoreductase [K03885; EC 1.6.5.9]
* HH212_11220: cache type 2 domain-containing protein [K08738]
* HH212_12845: c-type cytochrome [K08738]
* HH212_25755: cytochrome c family protein [K08738]
* ctaD (HH212_05635): cytochrome c oxidase subunit I [K15408; EC 7.1.1.9]

Modules complete in this genome:
* Cytochrome bd ubiquinol oxidase (M00153)
* NADH:quinone oxidoreductase, prokaryotes (M00144)
* Succinate dehydrogenase, prokaryotes (M00149)
* Cytochrome bc1 complex respiratory unit (M00151)
* Cytochrome c oxidase, prokaryotes (M00155)
* Cytochrome o ubiquinol oxidase (M00417)
* F-type ATPase, prokaryotes and chloroplasts (M00157)
